(S)-allantoin degradation in Paenibacillus silvestris

Class: Nitrogen metabolism. Proteins placed by automatic annotation (unreviewed entries).

Sub-pathway: allantoate from (S)-allantoin
Step 1 of 1: allantoinase (EC 3.5.2.5). Genes: allB (GQF01_00490, A0A6L8UTC5)
  (S)-allantoin + H2O = allantoate + H(+) [RHEA:17029]
